Organism: Elaeis guineensis
Source: MapMan bin assignment (PLAZA 5.0)

Genes assigned to this bin (1):
- p5.00_sc00128_p0066

MapMan bin: Cell cycle organisation > mitosis and meiosis > meiotic recombination > meiotic crossover > class I interference-sensitive crossover pathway > transverse filament protein of synaptonemal complex (ZYP1/ZIP1)
Identifier: 13.3.5.5.1.3
Parent bin: Cell cycle organisation > mitosis and meiosis > meiotic recombination > meiotic crossover > class I interference-sensitive crossover pathway
